Organism: Streptomyces odorifer. Proteins placed by automatic annotation (unreviewed entries).

Sub-pathway: L-glutamate from L-proline
Step 1 of 2: proline dehydrogenase (EC 1.5.5.2). Genes: G6W59_19730 (A0A7Y6CBJ4)
  L-proline + a quinone = (S)-1-pyrroline-5-carboxylate + a quinol + H(+) [RHEA:23784]
Step 2 of 2: L-glutamate gamma-semialdehyde dehydrogenase (EC 1.2.1.88). Genes: pruA (G6W59_19735, A0A7Y6CBC5)
  L-glutamate 5-semialdehyde + NAD(+) + H2O = L-glutamate + NADH + 2 H(+) [RHEA:30235]

Pathway: L-proline degradation into L-glutamate (amino-acid degradation) in Streptomyces odorifer.
